A KEGG organism pathway
Organism: Gottschalkiaceae bacterium SANA (Prokaryotes > Bacteria > other Bacillota > unclassified Gottschalkiaceae)
Genes are placed on KEGG's reference pathway by orthology. The organism may not use every step.
Only part of this genome's gene assignments is listed here.

[Reactions]
* Hydrogen selenide => Selenophosphoric acid. ATP + Hydrogen selenide + H2O <=> AMP + Selenophosphoric acid + Orthophosphate (R03595, EC 2.7.9.3). Catalysed by selenide, water dikinase: selD (SANA_12750).
* L-Seryl-tRNA(Sec) + Selenophosphoric acid => L-Selenocysteinyl-tRNA(Sec). L-Seryl-tRNA(Sec) + Selenophosphoric acid <=> L-Selenocysteinyl-tRNA(Sec) + Orthophosphate (R08219, EC 2.9.1.1). Catalysed by L-seryl-tRNA(Ser) seleniumtransferase: selA (SANA_12760), dgaE (SANA_26450).
* Selenate => Adenylyl selenate. ATP + Selenate <=> Diphosphate + Adenylyl selenate (R04929, EC 2.7.7.4). Catalysed by bifunctional enzyme CysN/CysC: cysN (SANA_28460); sulfate adenylyltransferase subunit 2: cysD (SANA_28470).
* L-Selenocystathionine => Selenohomocysteine. L-Selenocystathionine + H2O <=> Selenohomocysteine + Ammonia + Pyruvate (R04941, EC 4.4.1.13). Catalysed by cysteine-S-conjugate beta-lyase: SANA_01680, SANA_02060, SANA_07960.
* L-Selenomethionine => Methaneselenol. L-Selenomethionine + H2O <=> Methaneselenol + Ammonia + 2-Oxobutanoate (R04770, EC 4.4.1.11). Catalysed by methionine-gamma-lyase: megL_1 (SANA_21490), megL_2 (SANA_29860), SANA_29970.
* L-Selenomethionine => Selenomethionyl-tRNA(Met). ATP + L-Selenomethionine + tRNA(Met) <=> AMP + Diphosphate + Selenomethionyl-tRNA(Met) (R04773, EC 6.1.1.10). Catalysed by methionyl-tRNA synthetase: SANA_06540.

Name of this pathway: Selenocompound metabolism - Gottschalkiaceae bacterium SANA
KEGG pathway gbx00450
Class: Metabolism > Metabolism of other amino acids
